Clusters of the STRING functional association network
Organism: Drosophila melanogaster
Each line gives the genes, then the name.

CG9240, twr, Spase12, CG11110, Spase22-23, Spase25 -> Signal peptidase complex, and Peptidase S26A, signal peptidase I
GCS2alpha, Ero1L, prtp, Hsc70-3, CG1924, Cnx14D, Uggt, CG13671, CG18132, shv, Edem2, CG9302, GCS2beta, P58IPK, CG7685, Gp93, Cnx99A, ERp60, Edem1, Calr, wbl, CG7556, Herp, CaBP1, Pdi -> Mixed, incl. Protein disulfide isomerase activity, and Calreticulin family
GCS2alpha, Ero1L, prtp, Hsc70-3, CG1924, Cnx14D, Uggt, CG18132, shv, GCS2beta, P58IPK, CG7685, Gp93, Cnx99A, ERp60, Calr, wbl, CG7556, CaBP1, Pdi -> Mixed, incl. Calreticulin family, and Disulphide isomerase
Ero1L, prtp, Hsc70-3, CG18132, Gp93, Cnx99A, ERp60, Calr, wbl, CaBP1, Pdi -> Mixed, incl. Disulphide isomerase, and Calreticulin family
Hsc70-3, Gp93, ERp60, Calr, CaBP1 -> Disulphide isomerase, and Heat shock protein Hsp90, conserved site
Ero1L, prtp, CG18132, wbl, Pdi -> Disulphide isomerase, and Protein folding in endoplasmic reticulum
GCS2alpha, CG1924, Cnx14D, Uggt, GCS2beta, CG7685 -> Glucosidase II complex, and Calreticulin family
EMC8-9, CG10674, CG4972, EMC3, CG5861, EMC5, CG10470, EMC2A, EMC6, EMC7, CG1371, CG12107, EMC10, CG17593, EMC2B, EMC1, EMC4 -> EMC complex, and Endoplasmic reticulum calcium ion homeostasis
EMC3, EMC5, EMC6, EMC7, EMC1, EMC4 -> EMC complex
CG10674, CG4972, CG5861, CG10470, CG17593 -> Endoplasmic reticulum calcium ion homeostasis, and Protein insertion into ER membrane
CG9896, CG1317, CG8974, CG15814, Ufd1-like, CG8209, CG8042, Spp, CG14646, CG11070, CG6766, CG9934, CG15282, Der-2, CG5823, CG16791, mah, Npl4, CG2218, Gint3, casp, CG8237, p47, Trc8, TER94, CG42306, CG42383, CG13605, Hrd3, CG5776, sip3, CG4603, CG8892, CG2865, BTBD9, Der-1, CG42749, wus, Faf2, CG34165, Plap, CG33722, CG32039, unc-45 -> Mixed, incl. ERAD pathway, and UBX domain
CG1317, CG8974, CG15814, Ufd1-like, CG8209, CG8042, Spp, CG14646, CG11070, CG6766, CG9934, Der-2, CG5823, CG16791, Npl4, CG2218, Gint3, casp, CG8237, p47, Trc8, TER94, CG42306, CG42383, CG13605, Hrd3, CG5776, sip3, CG4603, CG8892, BTBD9, Der-1, Faf2, Plap, CG33722, CG32039, unc-45 -> ERAD pathway, and UBX domain
Ufd1-like, CG8209, CG8042, CG11070, CG9934, Npl4, CG2218, Gint3, casp, p47, TER94, CG42306, CG42383, CG5776, CG4603, CG8892, BTBD9, Faf2, Plap, CG33722, CG32039, unc-45 -> Mixed, incl. UBX domain, and Ubiquitin-ubiquitin ligase activity
Ufd1-like, CG8042, CG11070, Npl4, CG2218, Gint3, p47, TER94, CG42306, CG42383, CG5776, CG4603, CG8892, Faf2, Plap, CG33722, CG32039 -> Mixed, incl. UBX domain, and Lysosomal membrane organization
Ufd1-like, CG11070, Npl4, TER94, CG42383, CG5776, CG4603, CG8892, Faf2, Plap -> UBA-like domain, and Cellular response to virus
Ufd1-like, Npl4, TER94, CG8892, Faf2 -> UAS, and Cellular response to virus
mRpL14, mRpL30, mRpL54, mRpS29, bonsai, mRpL43, mRpS17, mRpL46, mRpL38, mRpS25, mRpS26, mRpS34, mRpS31, mRpL39, mei-P22, mRpS2, mRpL48, mRpL10, CRIF, mRpL44, mRpL51, mRpS23, mRpS18B, mRpL1, mRpS18A, mRpL47, mRpL40, mRpS10, mRpS33, mRpL55, mRpL35, mRpS24, mRpS22, mRpS18C, mRpS28, mRpL41, mRpS16, CG4679, mRpL18, mRpL42, mRpL52, mRpS11, mRpL53, mRpS5, mRpL23, mRpS35, tko, CG12848, mRpL28, mRpS7, mRpS21, mRpL49, CG4882, mRpS14, mRpS30 -> Mitochondrial translation elongation
CG8042, Gint3, p47, CG42306, CG33722, CG32039 -> UBX domain, and Lysosomal membrane organization
mRpL14, mRpL30, mRpL54, mRpS29, bonsai, mRpL43, mRpS17, mRpL46, mRpS25, mRpS26, mRpS34, mRpS31, mRpS2, mRpL48, mRpL10, CRIF, mRpL44, mRpL51, mRpS23, mRpS18B, mRpS18A, mRpL47, mRpL40, mRpS10, mRpS33, mRpL55, mRpL35, mRpS24, mRpS22, mRpS18C, mRpS28, mRpL41, mRpS16, CG4679, mRpL18, mRpL42, mRpL52, mRpS11, mRpS5, mRpL23, mRpS35, tko, CG12848, mRpL28, mRpS7, mRpS21, mRpL49, CG4882, mRpS14, mRpS30 -> Mitochondrial translation elongation
CG1317, Spp, CG6766, Der-2, CG5823, CG16791, CG8237, Trc8, Hrd3, sip3, Der-1 -> Mixed, incl. ER ubiquitin ligase complex, and Sel1-like repeat
CG6766, Der-2, Hrd3, sip3, Der-1 -> ER ubiquitin ligase complex, and Sel1-like repeat
mRpS29, bonsai, mRpS17, mRpS25, mRpS26, mRpS34, mRpS31, mRpS2, mRpS23, mRpS18B, mRpS18A, mRpS10, mRpS33, mRpS24, mRpS22, mRpS18C, mRpS28, mRpS16, mRpS11, mRpS5, mRpS35, tko, mRpS7, mRpS21, CG4882, mRpS14, mRpS30 -> Organellar small ribosomal subunit
CG9896, CG15282, mah, CG2865, CG34165 -> Mixed, incl. SERTA motif, and Amino acid:proton symporter activity
clt, CG3880, Ctl1, CG3223, Ctl2, CG11563, CG14591, Tango8, CG14439, CG17574, scyl -> Mixed, incl. Choline transporter-like, and RTP801-like
clt, CG11563, CG14591, Tango8, CG17574, scyl -> Mixed, incl. RTP801-like, and Carboxylesterase type B, conserved site
CG3880, Ctl1, CG3223, Ctl2, CG14439 -> Choline transporter-like, and Protein spinster-like
mRpS29, bonsai, mRpS25, mRpS26, mRpS31, mRpS2, mRpS23, mRpS18B, mRpS18A, mRpS10, mRpS33, mRpS22, mRpS18C, mRpS28, mRpS16, mRpS11, mRpS5, mRpS35, tko, mRpS7, mRpS21, mRpS14 -> Organellar small ribosomal subunit
eEFSec, SelG, CG1840, BthD, CG14210, CG7484, Sbp2, cnir, Sps2, kel, Exd2, CG3061, Slimp, CG11103, Pstk, Sugb, SecS, CG14325, WRNexo, bol, SelT, CG1172, CG1578, CG10795 -> Mixed, incl. Selenocysteine, and Selenocysteine incorporation
eEFSec, SelG, CG1840, BthD, CG7484, Sbp2, Sps2, kel, Slimp, Pstk, Sugb, SecS, CG14325, SelT, CG1578 -> Mixed, incl. Selenocysteine, and Selenocysteine incorporation
mRpS29, bonsai, mRpS25, mRpS2, mRpS23, mRpS18A, mRpS10, mRpS33, mRpS18C, mRpS16, mRpS11, mRpS5, mRpS35, tko, mRpS7, mRpS21, mRpS14 -> Organellar small ribosomal subunit
eEFSec, CG7484, Sbp2, Sps2, Slimp, Pstk, Sugb, SecS, CG14325, SelT -> Mixed, incl. Selenocysteine incorporation, and Rdx family
eEFSec, Sbp2, Sps2, Pstk, SecS -> Selenocysteine incorporation, and Selenophosphate synthetase
mRpS29, bonsai, mRpS25, mRpS2, mRpS10, mRpS16, mRpS11, mRpS5, mRpS35, tko, mRpS7, mRpS14 -> Organellar small ribosomal subunit
cnir, Exd2, CG3061, WRNexo, bol -> 3-5 exonuclease, and Cornichon
mRpS29, mRpS2, mRpS10, mRpS11, mRpS5, mRpS35 -> Organellar small ribosomal subunit
vir, CG5339, metl, CG32278, CG2247, Syt12, Flacc, CG7889, CG7408, Ppat-Dpck, anox, CG17219, fbl, CG11399, CG12975, CG10584, Pcmt, HemK1, CG5160, Mettl14, mRF1, CG2614, Dpck, CG9386, Leash, CG4338, CG5013, Mettl3, Ythdf, CG33786, CG12863, fl(2)d, nito, HemK2, CG16863, CG34195, CG2906, CG7544, CG8026, CG5828, Ppcs, Hakai, M6, CG2186, CG14906, Ppcdc, CG9154, CG9109, CG9643, CG9666, CG10570, CG17325, CG34236, CG3337 -> Mixed, incl. Methylation, and Coenzyme A biosynthetic process
vir, CG32278, Flacc, Ppat-Dpck, anox, fbl, CG11399, CG12975, HemK1, Mettl14, mRF1, Dpck, Leash, Mettl3, Ythdf, CG33786, CG12863, fl(2)d, nito, HemK2, CG16863, CG7544, CG8026, CG5828, Ppcs, Hakai, M6, CG2186, CG14906, Ppcdc, CG9109, CG9666, CG10570, CG17325, CG34236 -> Mixed, incl. mRNA editing complex, and Coenzyme A biosynthetic process
CG32278, Ppat-Dpck, anox, fbl, CG12975, HemK1, mRF1, Dpck, CG33786, HemK2, CG8026, CG5828, Ppcs, Ppcdc, CG9109, CG9666, CG10570, CG17325 -> Mixed, incl. Coenzyme A biosynthetic process, and Methyltransferase small domain
CG32278, anox, CG12975, HemK1, mRF1, HemK2, CG8026, CG9109, CG9666, CG10570, CG17325 -> Mixed, incl. Methyltransferase small domain, and FAD transport
CG12975, HemK1, mRF1, HemK2, CG9666 -> Methyltransferase small domain, and rRNA (guanine-N7)-methylation
